# Thermotoga sp. 2812B

Carbohydrate-active enzymes of this genome, by CAZy family (locus or protein name [GenBank protein]).
Taxonomy ID: 1157948
Lineage: cellular organisms; Bacteria; Thermotogati; Thermotogota; Thermotogae; Thermotogales; Thermotogaceae; Thermotoga; unclassified Thermotoga
Glycoside Hydrolases (GH) in 52 proteins; GlycosylTransferases (GT) in 24 proteins; Polysaccharide Lyases (PL) in 2 proteins; Carbohydrate Esterases (CE) in 4 proteins; Carbohydrate-Binding Modules (CBM) in 12 proteins

GH1 (1): T2812B_04925 [AIY86528.1]
GH2 (4): T2812B_06460 [AIY86825.1]; T2812B_08040 [AIY87135.1]; T2812B_08735 [AIY87268.1]; T2812B_08710 [AIY87263.1]
GH3 (4): T2812B_02555 [AIY86058.1]; T2812B_00605 [AIY85672.1]; T2812B_04415 [AIY86428.1]; T2812B_04660 [AIY86475.1]
GH4 (4): T2812B_00885 [AIY85728.1]; T2812B_02570 [AIY86061.1]; T2812B_04995 [AIY86542.1]; T2812B_07635 [AIY87054.1]
GH5+CBM27 (1): T2812B_07895 [AIY87106.1]
GH10 (1): T2812B_04450 [AIY86433.1]
GH12 (3): T2812B_05950 (fragment) [AIY86723.1]; T2812B_05955 [AIY86724.1]; T2812B_05935 (fragment) [AIY86720.1]
GH13 (4): T2812B_00805 [AIY85712.1]; T2812B_02900 [AIY86127.1]; T2812B_04990 [AIY86541.1]; T2812B_05895 [AIY86712.1]
GH23 (2): T2812B_00030 [AIY85559.1]; T2812B_01235 [AIY85798.1]
GH28 (1): T2812B_02500 [AIY86049.1]
GH29 (2): T2812B_08695 [AIY87260.1]; T2812B_03195 [AIY86186.1]
GH31 (1): T2812B_03185 [AIY86184.1]
GH32 (1): T2812B_07115 [AIY86956.1]
GH36 (1): T2812B_08045 [AIY87136.1]
GH38 (2): T2812B_04905 [AIY86524.1]; T2812B_07875 [AIY87102.1]
GH42 (3): T2812B_08035 [AIY87134.1]; T2812B_03175 [AIY86182.1]; T2812B_08705 [AIY87262.1]
GH51 (1): T2812B_03370 [AIY86221.1]
GH53+CBM61 (1): T2812B_08025 [AIY87132.1]
GH57 (1): T2812B_07000 [AIY86933.1]
GH67 (1): T2812B_04525 [AIY86448.1]
GH73 (1): T2812B_01480 [AIY85847.1]
GH78 (1): α-L-rhamnosidase (TsRha; T2812B_08720) [AIY87265.1]
GH94 (1): T2812B_04920 [AIY86527.1]
GH106 (1): T2812B_08620 [AIY87247.1]
GH127 (3): T2812B_03400 [AIY86225.1]; T2812B_08675 [AIY87256.1]; T2812B_08715 [AIY87264.1]
GH130 (3): T2812B_04900 [AIY86523.1]; T2812B_07905 [AIY87108.1]; T2812B_00735 [AIY85698.1]
GT2 (2): T2812B_01540 [AIY85859.1]; T2812B_00860 [AIY85723.1]
GT4 (10): T2812B_01505 [AIY85852.1]; T2812B_01530 (fragment) [AIY85857.1]; T2812B_01565 [AIY85864.1]; T2812B_01575 [AIY85866.1]; T2812B_00840 [AIY85719.1]; T2812B_00935 [AIY85738.1]; T2812B_02775 [AIY86102.1]; T2812B_07880 [AIY87103.1]; T2812B_01515 [AIY85854.1]; T2812B_01525 [AIY85856.1]
GT4+GT2 (1): T2812B_00865 [AIY85724.1]
GT5 (1): T2812B_00165 [AIY85584.1]
GT26 (1): T2812B_00550 [AIY85661.1]
GT28 (1): T2812B_03640 [AIY86273.1]
GT35 (1): T2812B_08155 [AIY87156.1]
GT51 (1): T2812B_00210 [AIY85593.1]
GT81 (1): T2812B_07885 [AIY87104.1]
GT119 (2): T2812B_00445 [AIY85640.1]; T2812B_03635 [AIY86272.1]
GT122 (1): T2812B_01510 [AIY85853.1]
GTnc (1): T2812B_01625 [AIY85876.1]
PL1 (2): T2812B_02545 [AIY86056.1]; T2812B_02575 [AIY86062.1]
CE4 (1): T2812B_04230 [AIY86391.1]
CE7 (2): T2812B_02565 [AIY86060.1]; T2812B_04410 (fragment) [AIY86427.1]
CE9 (1): T2812B_00580 [AIY85667.1]
CBM4+GH16+CBM4 (1): T2812B_04665 [AIY86476.1]
CBM22 (1): T2812B_04490 [AIY86441.1]
CBM22+CBM22+GH10+CBM9+CBM9 (1): T2812B_04495 [AIY86442.1]
CBM41+CBM48+GH13 (1): T2812B_04955 [AIY86534.1]
CBM48+CBM48+CBM48 (1): T2812B_04960 [AIY86535.1]
CBM50 (2): T2812B_05725 [AIY86682.1]; T2812B_01830 [AIY85915.1]
CBM50+CBM50 (1): T2812B_02690 [AIY86085.1]